Organism: Musca domestica. Proteins placed by automatic annotation (unreviewed entries).

Sub-pathway: S-adenosylmethioninamine from S-adenosyl-L-methionine
Step 1 of 1: adenosylmethionine decarboxylase (EC 4.1.1.50). Genes: T1PEA9
  S-adenosyl-L-methionine + H(+) = S-adenosyl 3-(methylsulfanyl)propylamine + CO2 [RHEA:15981]

Pathway: S-adenosylmethioninamine biosynthesis (amine and polyamine biosynthesis) in Musca domestica.
